FAD biosynthesis in Nyctibius grandis

Class: Cofactor biosynthesis. Proteins placed by automatic annotation (unreviewed entries).

Sub-pathway: FAD from FMN
Step 1 of 1: FAD synthase (EC 2.7.7.2). Genes: Flad1 (NYCGRA_R04369, A0A7L2GPB2)
  FMN + ATP + H(+) = FAD + diphosphate [RHEA:17237]
